CCR7
Organism: Homo sapiens
Modification: phosphorylation
Evidence: text mining, prediction, high-throughput screens or automatic expansion of pathway diagrams; not curated as such by hand; the effect may be indirect
Protein name: C-C chemokine receptor type 7

Proteins and sites reported downstream:
1. LCK: Tyr505 [Sparser; PMID 22043010]